Organism: Capnocytophaga endodontalis. Proteins placed by automatic annotation (unreviewed entries).

Sub-pathway: (R)-pantoate from 3-methyl-2-oxobutanoate
Step 1 of 2: 3-methyl-2-oxobutanoate hydroxymethyltransferase (EC 2.1.2.11). Genes: panB (CBG49_13095, A0A1Z4BRL5)
  (6R)-5,10-methylene-5,6,7,8-tetrahydrofolate + 3-methyl-2-oxobutanoate + H2O = 2-dehydropantoate + (6S)-5,6,7,8-tetrahydrofolate [RHEA:11824]

Sub-pathway: beta-alanine from L-aspartate
Step 1 of 1: aspartate 1-decarboxylase (EC 4.1.1.11). Genes: panD (CBG49_09530, A0A1Z4BPS7)
  L-aspartate + H(+) = beta-alanine + CO2 [RHEA:19497]

Sub-pathway: (R)-pantothenate from (R)-pantoate and beta-alanine
Step 1 of 1: pantoate--beta-alanine ligase (AMP-forming) (EC 6.3.2.1). Genes: panC (CBG49_12525, A0A1Z4BTC1)
  (R)-pantoate + beta-alanine + ATP = (R)-pantothenate + AMP + diphosphate + H(+) [RHEA:10912]

Pathway: (R)-pantothenate biosynthesis (cofactor biosynthesis) in Capnocytophaga endodontalis.
